Protoporphyrin-IX biosynthesis in Notodromas monacha

Class: Porphyrin-containing compound metabolism. Proteins placed by automatic annotation (unreviewed entries).

Sub-pathway: 5-aminolevulinate from glycine
Step 1 of 1: 5-aminolevulinate synthase (EC 2.3.1.37). Genes: NMOB1V02_LOCUS11537 (A0A7R9BZ91)
  succinyl-CoA + glycine + H(+) = 5-aminolevulinate + CO2 + CoA [RHEA:12921]

Sub-pathway: coproporphyrinogen-III from 5-aminolevulinate
Step 1 of 4: porphobilinogen synthase (EC 4.2.1.24). Genes: NMOB1V02_LOCUS6398 (A0A7R9BRJ1), NMOB1V02_LOCUS6395 (A0A7R9GFH4)
  2 5-aminolevulinate = porphobilinogen + 2 H2O + H(+) [RHEA:24064]
Step 4 of 4: uroporphyrinogen decarboxylase (EC 4.1.1.37). Genes: NMOB1V02_LOCUS5938 (A0A7R9BQD0)
  uroporphyrinogen III + 4 H(+) = coproporphyrinogen III + 4 CO2 [RHEA:19865]

Sub-pathway: protoporphyrin-IX from protoporphyrinogen-IX
Step 1 of 1: protoporphyrinogen oxidase (EC 1.3.3.4). Genes: NMOB1V02_LOCUS7670 (A0A7R9BT26)
  protoporphyrinogen IX + 3 O2 = protoporphyrin IX + 3 H2O2 [RHEA:25576]

Not placed at a step:
Other members. Genes: NMOB1V02_LOCUS3095 (A0A7R9BHA3), NMOB1V02_LOCUS2926 (A0A7R9BJG3), NMOB1V02_LOCUS7620 (A0A7R9GGD9)
